# Base excision repair - Pseudofrankia inefficax
KEGG pathway fri03410
Organism: Pseudofrankia inefficax (Prokaryotes > Bacteria > Actinomycetota > Pseudofrankia)
Genes are placed on KEGG's reference pathway by orthology. The organism may not use every step.
Class: Genetic Information Processing > Replication and repair

[Genes]
- FraEuI1c_0335: endonuclease III [K10773; EC 3.2.2.-, 4.2.99.18]
- FraEuI1c_2971: Uracil-DNA glycosylase superfamily [K03648; EC 3.2.2.27]
- FraEuI1c_0375: HhH-GPD family protein [K03575; EC 3.2.2.31]
- FraEuI1c_1719: DNA-3-methyladenine glycosylase [K03652; EC 3.2.2.21]
- FraEuI1c_1059: formamidopyrimidine-DNA glycosylase [K10563; EC 3.2.2.23, 4.2.99.18]
- FraEuI1c_0093: DNA-(apurinic or apyrimidinic site) lyase [K10563; EC 3.2.2.23, 4.2.99.18]
- FraEuI1c_1570: DNA glycosylase/AP lyase, H2TH DNA-binding protein [K05522; EC 3.2.2.-, 4.2.99.18]
- FraEuI1c_6667: DNA-(apurinic or apyrimidinic site) lyase [K05522; EC 3.2.2.-, 4.2.99.18]
- FraEuI1c_3195: HhH-GPD family protein [K01247; EC 3.2.2.21]
- FraEuI1c_1997: HhH-GPD family protein [K01247; EC 3.2.2.21]
- FraEuI1c_5544: transcriptional regulator, AraC family [K13529; EC 3.2.2.21]
- FraEuI1c_6138: DNA-3-methyladenine glycosylase I [K01246; EC 3.2.2.20]
- FraEuI1c_6233: Uracil-DNA glycosylase superfamily [K03649; EC 3.2.2.28]
- FraEuI1c_0656: Uracil-DNA glycosylase superfamily [K21929; EC 3.2.2.27]
- FraEuI1c_5109: exodeoxyribonuclease III Xth [K01142; EC 3.1.11.2]
- FraEuI1c_4916: DNA polymerase I [K02335; EC 2.7.7.7]
- FraEuI1c_1004: DNA ligase, NAD-dependent [K01972; EC 6.5.1.2]
